NAD(+) biosynthesis in Acetobacter oryzoeni

Class: Cofactor biosynthesis. Proteins placed by automatic annotation (unreviewed entries).

Sub-pathway: quinolinate from iminoaspartate
Step 1 of 1: quinolinate synthase (EC 2.5.1.72). Genes: nadA (EOV40_009440, A0A5B9GIQ5)
  iminosuccinate + dihydroxyacetone phosphate = quinolinate + phosphate + 2 H2O + H(+) [RHEA:25888]

Sub-pathway: nicotinate D-ribonucleotide from quinolinate
Step 1 of 1: nicotinate-nucleotide diphosphorylase (carboxylating) (EC 2.4.2.19). Genes: nadC (EOV40_009435, A0A5B9GI89)
  nicotinate beta-D-ribonucleotide + CO2 + diphosphate = quinolinate + 5-phospho-alpha-D-ribose 1-diphosphate + 2 H(+) [RHEA:12733]

Sub-pathway: deamido-NAD(+) from nicotinate D-ribonucleotide
Step 1 of 1: nicotinate-nucleotide adenylyltransferase (EC 2.7.7.18). Genes: nadD (EOV40_001890, A0A5B9GGD2)
  nicotinate beta-D-ribonucleotide + ATP + H(+) = deamido-NAD(+) + diphosphate [RHEA:22860]

Sub-pathway: NAD(+) from deamido-NAD(+) (L-Gln route)
Step 1 of 1: NAD(+) synthase (glutamine-hydrolyzing) (EC 6.3.5.1). Genes: nadE (EOV40_000025, A0A5B9GL00)
  deamido-NAD(+) + L-glutamine + ATP + H2O = L-glutamate + AMP + diphosphate + NAD(+) + H(+) [RHEA:24384]
